# RNA processing > RNA modification > tRNA maturation > tRNA thiolation CTU1-URM1 pathway > mercaptopyruvate sulfurtransferase (MST/RDH)

Organism: Physcomitrium patens
Source: MapMan bin assignment (MapMan store resource 542)

Genes assigned to this bin (1):
- pp3c9_17670v3.1

Identifier: 16.2.4.13.1
Parent bin: RNA processing > RNA modification > tRNA maturation > tRNA thiolation CTU1-URM1 pathway
